UDP-N-acetyl-alpha-D-glucosamine biosynthesis in Methyloceanibacter stevinii

Class: Nucleotide-sugar biosynthesis. Proteins placed by automatic annotation (unreviewed entries).

Sub-pathway: UDP-N-acetyl-alpha-D-glucosamine from N-acetyl-alpha-D-glucosamine 1-phosphate
Step 1 of 1: UDP-N-acetylglucosamine diphosphorylase (EC 2.7.7.23); glucosamine-1-phosphate N-acetyltransferase (EC 2.3.1.157). Genes: glmU (AUC70_10950, A0A1E3VLB2)
  N-acetyl-alpha-D-glucosamine 1-phosphate + UTP + H(+) = UDP-N-acetyl-alpha-D-glucosamine + diphosphate [RHEA:13509]
  alpha-D-glucosamine 1-phosphate + acetyl-CoA = N-acetyl-alpha-D-glucosamine 1-phosphate + CoA + H(+) [RHEA:13725]
